Solute transport > channels > MIP family > plasma membrane intrinsic protein (PIP)
Solanum tuberosum, MapMan bin assignment (PLAZA 5.0)

Identifier: 24.3.1.2
Parent bin: Solute transport > channels > MIP family

Genes assigned to this bin (15):
LOC102602321 PGSC0003DMG402020908 LOC102582125 LOC102595835 PGSC0003DMG400004980 PGSC0003DMG400026718 LOC102589206 LOC102596028 LOC102598096 PGSC0003DMG400008078 LOC102587816 LOC102593589 LOC102581374 LOC102601661 PGSC0003DMG401020908
